EMBL GEMs Tenacibaculum soleae UCD KL19, a genome-scale metabolic model of Tenacibaculum soleae UCD KL19: subsystems with one or two reactions
The model file names no subsystems; reactions are grouped by the subsystem or pathway that their identifiers have in BiGG, VMH, KEGG or MetaCyc, so a group may be only a fragment of its pathway.

Ubiquinone and other terpenoid-quinone biosynthesis
1. 2 succinyl 6 hydroxy 2 4 cyclohexadiene 1 carboxylate synthase (2S6HCCi), EC 2.2.1.9, 2.5.1.64, 4.1.1.71
   2-Oxoglutarate + H+ + Isochorismate -> 2-Succinyl-6-hydroxy-2,4-cyclohexadiene-1-carboxylate + CO2 + Pyruvate  (cytosol)
   Genes: WP_068704392.1

Urea cycle and metabolism of amino groups
1. 4-Aminobutyraldehyde:NAD+ oxidoreductase (4ABUTD), EC 1.2.1.3
   4-Aminobutanal + H2O + NADP+ -> 4-Aminobutanoate + 2 H+ + NADPH  (cytosol)
   Genes: WP_068706024.1

Fatty Acid Degradation
1. Acyl-CoA dehydrogenase (butanoyl-CoA) (ACOAD1), EC 1.3.99.2
   Crotonoyl-CoA + H+ + NADH -> Butanoyl-CoA + NAD+  (cytosol)
   Genes: WP_068704521.1 or WP_068704598.1 or WP_068704775.1
2. Acyl-CoA dehydrogenase (hexanoyl-CoA) (ACOAD2), EC 1.3.1.44
   H+ + Trans-Hex-2-enoyl-CoA + NADH -> Hexanoyl-CoA (n-C6:0CoA) + NAD+  (cytosol)
   Genes: WP_068704521.1 or WP_068704775.1

Nucleotide Metabolism
1. Adenylate kinase (Inorganic triphosphate) (ADK2), EC 2.7.4.3
   AMP + Inorganic triphosphate <-> ADP + Diphosphate  (cytosol)
   Genes: WP_084442972.1
2. CTP synthase  NH3 (CTPS1), EC 6.3.4.2
   ATP + Ammonium + UTP -> ADP + CTP + 2 H+ + Phosphate  (cytosol)
   Genes: WP_068706392.1

Nucleotides
1. Adenylate kinase (d form) (ADKd)
   DAMP + DATP <-> 2 DADP  (cytosol)
   Genes: WP_084442972.1
2. Sulfate adenylyltransferase (SADT), EC 2.7.7.4
   ATP + H+ + Sulfate -> Adenosine 5'-phosphosulfate + Diphosphate  (cytosol)
   Genes: WP_068706266.1 and WP_084443228.1

IMP Biosynthesis
1. Phosphoribosylaminoimidazole carboxylase (AIRCr), EC 4.1.1.21
   5-amino-1-(5-phospho-D-ribosyl)imidazole + CO2 <-> 5-amino-1-(5-phospho-D-ribosyl)imidazole-4-carboxylate + H+  (cytosol)
   Genes: WP_068703203.1 and WP_068703206.1

Glycerolipid metabolism
1. Alcohol dehydrogenase  glycerol  NADP (ALCD19y), EC 1.1.1.72
   D-Glyceraldehyde + H+ + NADPH -> Glycerol + NADP+  (cytosol)
   Genes: WP_068701742.1
2. D-Glyceraldehyde dehydrogenase (GLYALDDr), EC 1.2.1.3
   D-Glyceraldehyde + H2O + NAD+ -> (R)-Glycerate + 2 H+ + NADH  (cytosol)
   Genes: WP_068706024.1

Phenylalanine, tyrosine and tryptophan biosynthesis
1. Anthranilate synthase 2 (ANS2), EC 4.1.3.27
   Chorismate + Ammonium -> Anthranilate + H+ + H2O + Pyruvate  (cytosol)
   Genes: WP_068703247.1 and WP_068703248.1

Respiratory chain
1. BC10 new (BC10_new)
   2 H+ [cytosol] + 2 Ferricytochrome c-553 [cytosol] + Menaquinol 6 [cytosol] -> 4 H+ [extracellular space] + Menaquinone 6 [cytosol] + 2 Ferrocytochrome c-553 [cytosol]
2. LDH D1 (LDH_D1)
   D-Lactate + Menaquinone 6 -> Pyruvate + Menaquinol 6  (cytosol)
   Genes: WP_068704823.1

Alternate Carbon and Nitrogen source, Amines and Polyamines Metabolism
1. Betaine-aldehyde dehydrogenase (BETALDHy), EC 1.2.1.8
   Betaine aldehyde + H2O + NADP+ -> Glycine betaine + 2 H+ + NADPH  (cytosol)
2. CHOLINE-SULFATASE-RXN (CHOLSH), EC 3.1.6.6
   H2O + Choline sulfate -> Choline + H+ + Sulfate  (cytosol)
   Genes: WP_068705795.1

ROS Detoxification
1. CCP, EC 1.11.1.5
   2 H+ + Hydrogen peroxide + 2 Ferrocytochrome c-553 -> 2 H2O + 2 Ferricytochrome c-553  (cytosol)
   Genes: WP_068702605.1

Other Amino Acid Metabolism
1. Choline dehydrogenase (CHOLD), EC 1.1.1.1
   Choline + NAD+ -> Betaine aldehyde + H+ + NADH  (cytosol)
   Genes: WP_068705938.1
2. D amino acid oxidase (DALAOX), EC 1.4.3.3
   D-Alanine + H2O + O2 -> Hydrogen peroxide + Ammonium + Pyruvate  (cytosol)
   Genes: WP_068703534.1

Transport, ABC system
1. Choline sulfate ABC transporter (CHOLSabc)
   ATP [cytosol] + H2O [cytosol] + Choline sulfate [periplasm] -> ADP [cytosol] + H+ [cytosol] + Phosphate [cytosol] + Choline sulfate [cytosol]

Energy Metabolism
1. Cytochrome-c oxidase (2 protons translocated) periplasm (CYOO2pp), EC 1.9.3.1
   4 H+ [cytosol] + 0.5 O2 [cytosol] + 2 Ferrocytochrome C [cytosol] -> H2O [cytosol] + 2 H+ [periplasm] + 2 Ferricytochrome c [cytosol]
2. Menaquinone cytochrome oxidoreductase (periplasmic) 3 proton translocated / 2e- (CYTMQOR3pp)
   H+ [cytosol] + Menaquinol 8 [cytosol] + 2 Ferricytochrome c [cytosol] -> Menaquinone 8 [cytosol] + 3 H+ [periplasm] + 2 Ferrocytochrome C [cytosol]
   Genes: WP_068701521.1 and WP_068701523.1

Purine metabolism
1. Deoxyadenosine kinase (DADNK), EC 2.7.1.76
   ATP + Deoxyadenosine -> ADP + DAMP + H+  (cytosol)
   Genes: WP_068703008.1
2. Deoxyguanosine kinase (DGNSK), EC 2.7.1.113, 2.7.1.145, 2.7.1.74
   ATP + Deoxyguanosine -> ADP + DGMP + H+  (cytosol)
   Genes: WP_068702992.1

Folate biosynthesis
1. Dihydroneopterin aldolase (DHNPA_1)
   Dihydroneopterin -> Glycolaldehyde + 2 Amino 4 hydroxy 6 hydroxymethyl 7 8 dihydropteridine  (cytosol)
   Genes: WP_068701921.1
2. PABB, EC 2.6.1.85
   Chorismate + Ammonium -> 4-amino-4-deoxychorismate + H2O  (cytosol)

Polyprenyl Metabolism
1. Decaprenyl synthase (DPPS), EC 2.5.1.91
   Farnesyl diphosphate + 7 Isopentenyl diphosphate -> 7 Diphosphate + All trans Decaprenyl diphosphate  (cytosol)
   Genes: WP_068702958.1
2. Undecaprenyl-diphosphate synthase (UDPDPS)
   Isopentenyl diphosphate + All trans Decaprenyl diphosphate -> Diphosphate + Undecaprenyl diphosphate  (cytosol)
   Genes: WP_068702958.1

Methane metabolism
1. Formate dehydrogenase (FDH), EC 1.2.1.2
   Formate + NAD+ -> CO2 + NADH  (cytosol)
   Genes: WP_068705908.1 and WP_068705910.1

Carbohydrates and related molecules
1. FORAMD, EC 3.5.1.49
   H2O + Formamide -> Formate + Ammonium  (cytosol)
2. Methyl cis aconitase (MCA)
   2-Methylcitrate <-> Methylisocitrate  (cytosol)

Glycine, serine and threonine metabolism
1. Glycine-cleavage complex (GCCa), EC 1.4.4.2
   Glycine + H+ + Lipoylprotein -> CO2 + S Aminomethyldihydrolipoylprotein  (cytosol)

One carbon pool by folate
1. Glycine cleavage complex (GCCb), EC 2.1.2.10
   5,6,7,8-Tetrahydrofolate + S Aminomethyldihydrolipoylprotein -> 5,10-Methylenetetrahydrofolate + Ammonium + Dihydrolipolprotein  (cytosol)
   Genes: WP_068705773.1 or (WP_068701695.1 and WP_068705773.1)

Methylglyoxal Metabolism
1. Hydroxyacylglutathione hydrolase (GLYOX), EC 3.1.2.6
   H2O + (R)-S-Lactoylglutathione -> Reduced glutathione + H+ + D-Lactate  (cytosol)
   Genes: WP_068701472.1
2. Methylglyoxal synthase (MGSA), EC 4.2.3.3
   Dihydroxyacetone phosphate -> Methylglyoxal + Phosphate  (cytosol)
   Genes: WP_068704167.1 (can also be spontaneous)

Calvin cycle/Pentose phosphate pathway
1. Glyoxalase I; Ni-dependent (GLYOX_1), EC 4.4.1.5
   (R)-S-Lactoylglutathione <-> Reduced glutathione + Methylglyoxal  (cytosol)

Butanoate metabolism
1. HCO3 equilibration reaction (HCO3E), EC 4.2.1.1
   CO2 + H2O <-> H+ + Bicarbonate  (cytosol)
   Genes: WP_068703906.1 or WP_068705352.1 (can also be spontaneous)

Terpenoid backbone biosynthesis
1. Hydroxymethylglutaryl-CoA lyase (HMGL), EC 4.1.3.4
   Hydroxymethylglutaryl CoA -> Acetoacetate + Acetyl-CoA  (cytosol)
   Genes: WP_068705609.1

Central Metabolism
1. Inositol 2-dehydrogenase (INS2D), EC 1.1.1.18
   Myo-Inositol + NAD+ -> H+ + NADH + 2-Inosose  (cytosol)
   Genes: WP_068706135.1
2. 3-oxoacid CoA-transferase (Succinyl-CoA: acetoacetate) (OCOAT1), EC 2.8.3.5
   Acetoacetate + Succinyl-CoA -> Acetoacetyl-CoA + Succinate  (cytosol)
   Genes: WP_068701837.1 or WP_068701839.1 or (WP_068701837.1 and WP_068701839.1)

Fatty acid elongation
1. B-ketoacyl synthetase (palmitate, n-C16:0) (KAS8), EC 2.3.1.85
   Acetyl-CoA + 20 H+ + 7 Malonyl-CoA + 14 NADPH -> 7 CO2 + 8 CoA + 6 H2O + Hexadecanoate (n-C16:0) + 14 NADP+  (cytosol)
   Genes: WP_068702408.1 and WP_068704721.1

1 2 Propanediol Catabolism
1. Methylmalonate-semialdehyde dehydrogenase (propanol) (MMSAD2), EC 1.2.1.87
   CoA + NAD+ + Propanal <-> H+ + NADH + Propanoyl-CoA  (cytosol)

Other
1. Ammomnium proton dissociation (NH3c)
   H+ + Ammonia <-> Ammonium  (cytosol)
   Genes: none (spontaneous)

Biomass and maintenance functions
1. Nucleoside-triphosphatase (ATP) (NTP1), EC 3.6.4.9
   ATP + H2O -> ADP + H+ + Phosphate  (cytosol)
   Genes: WP_068703020.1 or WP_068706046.1 or WP_068706073.1
2. ATP maintenance requirement (ATPM), EC 3.6.1.15, 3.6.1.3, 3.6.1.5
   ATP + H2O -> ADP + H+ + Phosphate  (cytosol)
   Genes: none (spontaneous)

Nitrite metabolism
1. NTRARz
   Nitrate + Reduced thioredoxin -> H2O + Nitrite + Oxidized thioredoxin  (cytosol)
   Genes: WP_068704571.1

Gluconeogenesis
1. Pyruvate dehydrogenase (lipoamide) (PDHa), EC 1.2.4.1
   H+ + Pyruvate + Lipoamide -> CO2 + S-Acetyldihydrolipoamide  (cytosol)
   Genes: WP_068704097.1
2. Pyruvate dehydrogenase (dihydrolipoamide) reversible (PDHbr), EC 2.3.1.12
   CoA + S-Acetyldihydrolipoamide <-> Acetyl-CoA + Dihydrolipoamide  (cytosol)

Respiration
1. Polyphosphate kinase (PPK2r)
   ATP + Diphosphate -> ADP + Inorganic triphosphate  (cytosol)
   Genes: WP_068706101.1
2. Polyphosphate kinase (PPKr)
   ATP + Phosphate -> ADP + Diphosphate  (cytosol)
   Genes: WP_068706101.1

Phosphate and sulfur
1. Sulfite reductase  NADPH2 (SULR_1), EC 1.8.1.2
   4 H+ + 3 NADPH + Sulfite -> 3 H2O + Hydrogen sulfide + 3 NADP+  (cytosol)
   Genes: WP_068704000.1

Cofactor and Prosthetic Group Metabolism
1. Hydrogen peroxide reductase (thioredoxin) (THIORDXi), EC 1.11.1.16
   Hydrogen peroxide + Reduced thioredoxin -> 2 H2O + Oxidized thioredoxin  (cytosol)
   Genes: (WP_068701970.1 and WP_068703786.1) or (WP_068703073.1 and WP_068703786.1)

Aminosugar metabolism
1. UDP-N-acetyl-D-glucosamine 2-epimerase (Hydrolysis) (UAG2EMA), EC 5.1.3.7
   H2O + UDP-N-acetyl-D-glucosamine -> N-Acetyl-D-mannosamine + H+ + UDP  (cytosol)
   Genes: WP_068706130.1